A KEGG organism pathway
Organism: Marinobacter alkaliphilus (Prokaryotes > Bacteria > other Gammaproteobacteria > Marinobacter)
Genes are placed on KEGG's reference pathway by orthology. The organism may not use every step.

Reaction sequence 1
(1) D-Fructose 6-phosphate => D-Glucosamine 6-phosphate. L-Glutamine + D-Fructose 6-phosphate <=> L-Glutamate + D-Glucosamine 6-phosphate (R00768, EC 2.6.1.16). Catalysed by glutamine---fructose-6-phosphate transaminase (isomerizing): glmS (PBN92_19670).
(2) D-Glucosamine 6-phosphate <=> alpha-D-Glucosamine 1-phosphate. alpha-D-Glucosamine 1-phosphate <=> D-Glucosamine 6-phosphate (R02060, EC 5.4.2.10). Catalysed by phosphoglucosamine mutase: glmM (PBN92_16815).
(3) alpha-D-Glucosamine 1-phosphate => N-Acetyl-alpha-D-glucosamine 1-phosphate. Acetyl-CoA + alpha-D-Glucosamine 1-phosphate <=> CoA + N-Acetyl-alpha-D-glucosamine 1-phosphate (R05332, EC 2.3.1.157). Catalysed by bifunctional UDP-N-acetylglucosamine pyrophosphorylase / glucosamine-1-phosphate N-acetyltransferase: glmU (PBN92_19675).
(4) N-Acetyl-alpha-D-glucosamine 1-phosphate => UDP-N-acetyl-alpha-D-glucosamine. UTP + N-Acetyl-alpha-D-glucosamine 1-phosphate <=> Diphosphate + UDP-N-acetyl-alpha-D-glucosamine (R00416, EC 2.7.7.23). Catalysed by bifunctional UDP-N-acetylglucosamine pyrophosphorylase / glucosamine-1-phosphate N-acetyltransferase: glmU.
(5) UDP-N-acetyl-alpha-D-glucosamine => UDP-N-acetyl-3-(1-carboxyvinyl)-D-glucosamine. Phosphoenolpyruvate + UDP-N-acetyl-alpha-D-glucosamine <=> UDP-N-acetyl-3-(1-carboxyvinyl)-D-glucosamine + Orthophosphate (R00660, EC 2.5.1.7). Catalysed by UDP-N-acetylglucosamine 1-carboxyvinyltransferase: murA (PBN92_13525).
(6) UDP-N-acetyl-3-(1-carboxyvinyl)-D-glucosamine => UDP-N-acetylmuramate. UDP-N-acetylmuramate + NAD+ <=> UDP-N-acetyl-3-(1-carboxyvinyl)-D-glucosamine + NADH + H+ (R03191, EC 1.3.1.98). Catalysed by UDP-N-acetylmuramate dehydrogenase: murB (PBN92_08765). Alternatively: UDP-N-acetylmuramate + NADP+ <=> UDP-N-acetyl-3-(1-carboxyvinyl)-D-glucosamine + NADPH + H+ (R03192, EC 1.3.1.98). Catalysed by UDP-N-acetylmuramate dehydrogenase: murB.

Reaction sequence 2
(1) 1,6-Anhydro-N-acetyl-beta-muramate => N-Acetylmuramic acid 6-phosphate. ATP + 1,6-Anhydro-N-acetyl-beta-muramate + H2O <=> ADP + N-Acetylmuramic acid 6-phosphate (R12755, EC 2.7.1.170). Catalysed by anhydro-N-acetylmuramic acid kinase: PBN92_02935.
(2) N-Acetylmuramic acid 6-phosphate => N-Acetylmuramate. N-Acetylmuramic acid 6-phosphate + H2O <=> N-Acetylmuramate + Orthophosphate (R11785, EC 3.1.3.105). Catalysed by N-acetyl-D-muramate 6-phosphate phosphatase: PBN92_12285.
(3) N-Acetylmuramate => N-Acetylmuramic acid alpha-1-phosphate. N-Acetylmuramate + ATP <=> N-Acetylmuramic acid alpha-1-phosphate + ADP (R11024, EC 2.7.1.221). Catalysed by N-acetylmuramate 1-kinase: PBN92_17780.
(4) N-Acetylmuramic acid alpha-1-phosphate => UDP-N-acetylmuramate. N-Acetylmuramic acid alpha-1-phosphate + UTP <=> UDP-N-acetylmuramate + Diphosphate (R11025, EC 2.7.7.99). Catalysed by N-acetyl-alpha-D-muramate 1-phosphate uridylyltransferase: PBN92_17785.

Reaction sequence 3
(1) alpha-D-Glucose => alpha-D-Glucose 6-phosphate. ATP + alpha-D-Glucose <=> ADP + alpha-D-Glucose 6-phosphate (R01786, EC 2.7.1.2). Catalysed by glucokinase: PBN92_08255.
(2) alpha-D-Glucose 6-phosphate <=> D-Glucose 1-phosphate. D-Glucose 1-phosphate <=> alpha-D-Glucose 6-phosphate (R00959, EC 5.4.2.2). Catalysed by phosphomannomutase / phosphoglucomutase: PBN92_18030.
(3) D-Glucose 1-phosphate <=> UDP-glucose. UTP + D-Glucose 1-phosphate <=> Diphosphate + UDP-glucose (R00289, EC 2.7.7.9). Catalysed by UTP--glucose-1-phosphate uridylyltransferase: galU (PBN92_09085).

Reaction sequence 4
(1) UDP-glucose => UDP-glucuronate. UDP-glucose + H2O + 2 NAD+ <=> UDP-glucuronate + 2 NADH + 2 H+ (R00286, EC 1.1.1.22). Catalysed by UDPglucose 6-dehydrogenase: PBN92_08825.
(2) UDP-glucuronate <=> UDP-D-galacturonate (R01385, EC 5.1.3.6). Catalysed by UDP-glucuronate 4-epimerase: PBN92_08950.

Reaction sequence 5 (genes listed for only part of it)
(1) D-Mannose => D-Mannose 6-phosphate. Reaction R01326. No gene is listed for this step.
(2) D-Mannose 6-phosphate <=> D-Mannose 1-phosphate (R01818, EC 5.4.2.8). Catalysed by phosphomannomutase: PBN92_02135; phosphomannomutase / phosphoglucomutase: PBN92_18030.
(3) D-Mannose 1-phosphate <=> GDP-mannose. GTP + D-Mannose 1-phosphate <=> Diphosphate + GDP-mannose (R00885, EC 2.7.7.13). Catalysed by mannose-1-phosphate guanylyltransferase: PBN92_03525.

Further reactions
  UDP-glucose <=> UDP-alpha-D-galactose (R00291, EC 5.1.3.2). Catalysed by UDP-glucose 4-epimerase: galE (PBN92_08820), PBN92_09280.
  N-Acetyl-D-glucosamine => N-Acetyl-alpha-D-glucosamine 1-phosphate. N-Acetyl-D-glucosamine + ATP <=> N-Acetyl-alpha-D-glucosamine 1-phosphate + ADP (R08968, EC 2.7.1.162, 2.7.1.-). Catalysed by N-acetylmuramate 1-kinase: PBN92_17780.
  alpha-D-Glucose 6-phosphate <=> beta-D-Fructose 6-phosphate (R02740, EC 5.3.1.9). Catalysed by glucose-6-phosphate isomerase: pgi (PBN92_02780).
  alpha-D-Glucose 6-phosphate <=> D-Fructose 6-phosphate (R13199, EC 5.3.1.9). Catalysed by glucose-6-phosphate isomerase: pgi.
  D-Glucose 1-phosphate <=> ADP-glucose. ATP + D-Glucose 1-phosphate <=> Diphosphate + ADP-glucose (R00948, EC 2.7.7.27). Catalysed by glucose-1-phosphate adenylyltransferase: glgC (PBN92_10130).
  D-Fructose => D-Fructose 6-phosphate. ATP + D-Fructose <=> ADP + D-Fructose 6-phosphate (R00760, EC 2.7.1.4). Catalysed by fructokinase: PBN92_08965.

Name of this pathway: Amino sugar and nucleotide sugar metabolism - Marinobacter alkaliphilus
KEGG pathway mall00520
Class: Metabolism > Glycan biosynthesis and metabolism

Modules complete in this genome
  UDP-Glc biosynthesis, Glc => UDP-Glc (M00549)
  UDP-GlcNAc biosynthesis, prokaryotes, Fru-6P => UDP-GlcNAc (M00909)
  UDP-MurNAc biosynthesis, Fru-6P => UDP-MurNAc (M00995)
  UDP-GlcA/GalA biosynthesis, UDP-Glc => UDP-GlcA => UDP-GalA (M00999)
  UDP-MurNAc biosynthesis, anhMurNAc => UDP-MurNAc (M00996)
